One subsystem of EMBL GEMs Clostridium saccharolyticum An168, a genome-scale metabolic model of Clostridium saccharolyticum An168: 106 reactions and 35 genes.
The model file names no subsystems; reactions are grouped by the subsystem or pathway that their identifiers have in BiGG, VMH, KEGG or MetaCyc, so a group may be only a fragment of its pathway.

- Acetoacetyl-ACP + H+ + NADPH <=> (3R)-3-Hydroxyacyl-[acyl-carrier protein] + NADP+ in the cytosol. 3-oxoacyl-[acyl-carrier-protein] reductase (n-C4:0) (EC 1.1.1.100), encoded by WP_008397739.1 or WP_008398785.1 or WP_015574746.1.
- (3R)-3-Hydroxyacyl-[acyl-carrier protein] => But-2-enoyl-[acyl-carrier protein] + H2O in the cytosol. 3-hydroxyacyl-[acyl-carrier-protein] dehydratase (n-C4:0) (EC 4.2.1.58), encoded by WP_008397742.1.
- But-2-enoyl-[acyl-carrier protein] + H+ + NADH => Butyryl-ACP (n-C4:0ACP) + NAD+ in the cytosol. Enoyl-[acyl-carrier-protein] reductase (NADH) (n-C4:0) (EC 2.3.1.-), encoded by WP_008397737.1.
- Butyryl-ACP (n-C4:0ACP) + H+ + Malonyl-[acyl-carrier protein] => 3-Oxohexanoyl-[acyl-carrier protein] + Acyl carrier protein + CO2 in the cytosol. 3-oxoacyl-[acyl-carrier-protein] synthase (n-C6:0) (EC 2.3.1.86), encoded by WP_008397733.1 or WP_087384455.1.
- 3-Oxohexanoyl-[acyl-carrier protein] + H+ + NADPH <=> (R)-3-Hydroxyhexanoyl-[acyl-carrier protein] + NADP+ in the cytosol. 3-oxoacyl-[acyl-carrier-protein] reductase (n-C6:0) (EC 2.3.1.86), encoded by WP_008397739.1 or WP_008398785.1 or WP_015574746.1.
- (R)-3-Hydroxyhexanoyl-[acyl-carrier protein] => H2O + Trans-Hex-2-enoyl-[acyl-carrier protein] in the cytosol. 3-hydroxyacyl-[acyl-carrier-protein] dehydratase (n-C6:0) (EC 4.2.1.59), encoded by WP_008397742.1.
- H+ + NADH + Trans-Hex-2-enoyl-[acyl-carrier protein] => Hexanoyl-ACP (n-C6:0ACP) + NAD+ in the cytosol. Enoyl-[acyl-carrier-protein] reductase (NADH) (n-C6:0) (EC 2.3.1.-), encoded by WP_008397737.1.
- H+ + Hexanoyl-ACP (n-C6:0ACP) + Malonyl-[acyl-carrier protein] => 3-Oxooctanoyl-[acyl-carrier protein] + Acyl carrier protein + CO2 in the cytosol. 3-oxoacyl-[acyl-carrier-protein] synthase (n-C8:0) (EC 2.3.1.86), encoded by WP_008397733.1 or WP_087384455.1.
- 3-Oxooctanoyl-[acyl-carrier protein] + H+ + NADPH <=> (R)-3-Hydroxyoctanoyl-[acyl-carrier protein] + NADP+ in the cytosol. 3-oxoacyl-[acyl-carrier-protein] reductase (n-C8:0) (EC 2.3.1.86), encoded by WP_008397739.1 or WP_008398785.1 or WP_015574746.1.
- (R)-3-Hydroxyoctanoyl-[acyl-carrier protein] => H2O + Trans-Oct-2-enoyl-[acyl-carrier protein] in the cytosol. 3-hydroxyacyl-[acyl-carrier-protein] dehydratase (n-C8:0) (EC 4.2.1.59), encoded by WP_008397742.1.
- H+ + NADH + Trans-Oct-2-enoyl-[acyl-carrier protein] => NAD+ + Octanoyl-ACP (n-C8:0ACP) in the cytosol. Enoyl-[acyl-carrier-protein] reductase (NADH) (n-C8:0) (EC 2.3.1.-), encoded by WP_008397737.1.
- H+ + Malonyl-[acyl-carrier protein] + Octanoyl-ACP (n-C8:0ACP) => 3-Oxodecanoyl-[acyl-carrier protein] + Acyl carrier protein + CO2 in the cytosol. 3-oxoacyl-[acyl-carrier-protein] synthase (n-C10:0) (EC 2.3.1.86), encoded by WP_008397733.1 or WP_087384455.1.
- 3-Oxodecanoyl-[acyl-carrier protein] + H+ + NADPH <=> (R)-3-Hydroxydecanoyl-[acyl-carrier protein] + NADP+ in the cytosol. 3-oxoacyl-[acyl-carrier-protein] reductase (n-C10:0) (EC 2.3.1.86), encoded by WP_008397739.1 or WP_008398785.1 or WP_015574746.1.
- (R)-3-Hydroxydecanoyl-[acyl-carrier protein] => H2O + Trans-Dec-2-enoyl-[acyl-carrier protein] in the cytosol. 3-hydroxyacyl-[acyl-carrier-protein] dehydratase (n-C10:0) (EC 4.2.1.59), encoded by WP_008397742.1.
- H+ + NADH + Trans-Dec-2-enoyl-[acyl-carrier protein] => Decanoyl-ACP (n-C10:0ACP) + NAD+ in the cytosol. Enoyl-[acyl-carrier-protein] reductase (NADH) (n-C10:0) (EC 2.3.1.-), encoded by WP_008397737.1.
- Decanoyl-ACP (n-C10:0ACP) + H+ + Malonyl-[acyl-carrier protein] => 3-Oxododecanoyl-[acyl-carrier protein] + Acyl carrier protein + CO2 in the cytosol. 3-oxoacyl-[acyl-carrier-protein] synthase (n-C12:0) (EC 2.3.1.86), encoded by WP_008397733.1 or WP_087384455.1.
- 3-Oxododecanoyl-[acyl-carrier protein] + H+ + NADPH <=> (R)-3-Hydroxydodecanoyl-[acyl-carrier protein] + NADP+ in the cytosol. 3-oxoacyl-[acyl-carrier-protein] reductase (n-C12:0) (EC 2.3.1.86), encoded by WP_008397739.1 or WP_008398785.1 or WP_015574746.1.
- (R)-3-Hydroxydodecanoyl-[acyl-carrier protein] => H2O + Trans-Dodec-2-enoyl-[acyl-carrier protein] in the cytosol. 3-hydroxyacyl-[acyl-carrier-protein] dehydratase (n-C12:0) (EC 4.2.1.59), encoded by WP_008397742.1.
- H+ + NADH + Trans-Dodec-2-enoyl-[acyl-carrier protein] => Dodecanoyl-ACP (n-C12:0ACP) + NAD+ in the cytosol. Enoyl-[acyl-carrier-protein] reductase (NADH) (n-C12:0) (EC 2.3.1.-), encoded by WP_008397737.1.
- Dodecanoyl-ACP (n-C12:0ACP) + H+ + Malonyl-[acyl-carrier protein] => 3-Oxotetradecanoyl-[acyl-carrier protein] + Acyl carrier protein + CO2 in the cytosol. 3-oxoacyl-[acyl-carrier-protein] synthase (n-C14:0) (EC 2.3.1.86), encoded by WP_008397733.1 or WP_087384455.1.
- 3-Oxotetradecanoyl-[acyl-carrier protein] + H+ + NADPH <=> (R)-3-Hydroxytetradecanoyl-[acyl-carrier protein] + NADP+ in the cytosol. 3-oxoacyl-[acyl-carrier-protein] reductase (n-C14:0) (EC 2.3.1.86), encoded by WP_008397739.1 or WP_008398785.1 or WP_015574746.1.
- (R)-3-Hydroxytetradecanoyl-[acyl-carrier protein] => H2O + Trans-Tetradec-2-enoyl-[acyl-carrier protein] in the cytosol. 3-hydroxyacyl-[acyl-carrier-protein] dehydratase (n-C14:0) (EC 4.2.1.59), encoded by WP_008397742.1.
- H+ + NADH + Trans-Tetradec-2-enoyl-[acyl-carrier protein] => Myristoyl-ACP (n-C14:0ACP) + NAD+ in the cytosol. Enoyl-[acyl-carrier-protein] reductase (NADH) (n-C14:0) (EC 2.3.1.-), encoded by WP_008397737.1.
- H+ + Malonyl-[acyl-carrier protein] + Myristoyl-ACP (n-C14:0ACP) => 3-Oxohexadecanoyl-[acyl-carrier protein] + Acyl carrier protein + CO2 in the cytosol. 3-oxoacyl-[acyl-carrier-protein] synthase (n-C16:0) (EC 2.3.1.86), encoded by WP_008397733.1 or WP_087384455.1.
- 3-Oxohexadecanoyl-[acyl-carrier protein] + H+ + NADPH <=> R-3-hydroxypalmitoyl-[acyl-carrier protein] + NADP+ in the cytosol. 3-oxoacyl-[acyl-carrier-protein] reductase (n-C16:0) (EC 2.3.1.86), encoded by WP_008397739.1 or WP_008398785.1 or WP_015574746.1.
- R-3-hydroxypalmitoyl-[acyl-carrier protein] => H2O + Trans-Hexadec-2-enoyl-[acyl-carrier protein] in the cytosol. 3-hydroxyacyl-[acyl-carrier-protein] dehydratase (n-C16:0) (EC 4.2.1.59), encoded by WP_008397742.1.
- H+ + NADH + Trans-Hexadec-2-enoyl-[acyl-carrier protein] => NAD+ + Palmitoyl-ACP (n-C16:0ACP) in the cytosol. Enoyl-[acyl-carrier-protein] reductase (NADH) (n-C16:0) (EC 1.3.1.9), encoded by WP_008397737.1.
- H+ + Malonyl-[acyl-carrier protein] + Palmitoyl-ACP (n-C16:0ACP) => 3-Oxooctadecanoyl-[acyl-carrier protein] + Acyl carrier protein + CO2 in the cytosol. 3-oxoacyl-[acyl-carrier-protein] synthase (n-C18:0) (EC 2.3.1.41), encoded by WP_008397733.1 or WP_087384455.1.
- 3-Oxooctadecanoyl-[acyl-carrier protein] + H+ + NADPH <=> (R)-3-Hydroxyoctadecanoyl-[acyl-carrier protein] + NADP+ in the cytosol. 3-oxoacyl-[acyl-carrier-protein] reductase (n-C18:0) (EC 1.1.1.100), encoded by WP_008397739.1 or WP_008398785.1 or WP_015574746.1.
- (R)-3-Hydroxyoctadecanoyl-[acyl-carrier protein] => H2O + Trans-octadec-2-enoyl-[acyl-carrier protein] in the cytosol. 3-hydroxyacyl-[acyl-carrier-protein] dehydratase (n-C18:0) (EC 4.2.1.61), encoded by WP_008397742.1.
- H+ + NADH + Trans-octadec-2-enoyl-[acyl-carrier protein] => NAD+ + Octadecanoyl-ACP (n-C18:0ACP) in the cytosol. Enoyl-[acyl-carrier-protein] reductase (NADH) (n-C18:0) (EC 1.3.1.9), encoded by WP_008397737.1.
- Acyl carrier protein + ATP + Tetradecanoate (n-C14:0) => AMP + Myristoyl-ACP (n-C14:0ACP) + Diphosphate in the cytosol. Acyl-[acyl-carrier-protein] synthetase (n-C14:0) (EC 6.2.1.20), no gene assigned.
- Acyl carrier protein + ATP + Hexadecanoate (n-C16:0) => AMP + Palmitoyl-ACP (n-C16:0ACP) + Diphosphate in the cytosol. Acyl-[acyl-carrier-protein] synthetase  (n-C16:0) (EC 6.2.1.20), no gene assigned.
- Acyl carrier protein + ATP + Hexadecenoate (n-C16:1) => AMP + Cis-hexadec-9-enoyl-[acyl-carrier protein] (n-C16:1) + Diphosphate in the cytosol. Acyl-[acyl-carrier-protein] synthetase  (n-C16:1), no gene assigned.
- H+ + Cis-hexadec-9-enoyl-[acyl-carrier protein] (n-C16:1) + Malonyl-[acyl-carrier protein] => 3-oxo-cis-vacc-11-enoyl-[acyl-carrier protein] + Acyl carrier protein + CO2 in the cytosol. 3-oxoacyl-[acyl-carrier-protein] synthase (n-C18:1) (EC 2.3.1.179), encoded by WP_008397733.1 or WP_087384455.1.
- 3-oxo-cis-vacc-11-enoyl-[acyl-carrier protein] + H+ + NADPH => (R)-3-hydroxy-cis-vacc-11-enoyl-[acyl-carrier protein] + NADP+ in the cytosol. 3-oxoacyl-[acyl-carrier-protein] reductase (n-C18:1) (EC 1.1.1.100), encoded by WP_008397739.1 or WP_008398785.1 or WP_015574746.1.
- (R)-3-hydroxy-cis-vacc-11-enoyl-[acyl-carrier protein] => H2O + Trans-3-cis-11-vacceoyl-[acyl-carrier protein] in the cytosol. 3-hydroxyacyl-[acyl-carrier-protein] dehydratase (n-C18:1) (EC 4.2.1.61), encoded by WP_008397742.1.
- H+ + NADH + Trans-3-cis-11-vacceoyl-[acyl-carrier protein] => NAD+ + Cis-octadec-11-enoyl-[acyl-carrier protein] (n-C18:1) in the cytosol. Enoyl-[acyl-carrier-protein] reductase (NADH) (n-C18:1) (EC 1.3.1.9), encoded by WP_008397737.1.
- Acyl carrier protein + ATP + Octadecenoate (n-C18:1) => AMP + Cis-octadec-11-enoyl-[acyl-carrier protein] (n-C18:1) + Diphosphate in the cytosol. Acyl-[acyl-carrier-protein] synthetase  (n-C18:1), no gene assigned.
- Acyl carrier protein + ATP + Octadecanoate (n-C18:0) => AMP + Octadecanoyl-ACP (n-C18:0ACP) + Diphosphate in the cytosol. Acyl-[acyl-carrier-protein] synthetase  (n-C18:0) (EC 6.2.1.20), no gene assigned.
- Acyl carrier protein + ATP + Decanoate (n-C10:0) => AMP + Decanoyl-ACP (n-C10:0ACP) + Diphosphate in the cytosol. Acyl-[acyl-carrier-protein] synthetase  (n-C10:0) (EC 6.2.1.20), no gene assigned.
- Trans-Dec-2-enoyl-[acyl-carrier protein] <=> Cis-dec-3-enoyl-[acyl-carrier protein] (n-C10:1) in the cytosol. Trans-2-decenoyl-ACP isomerase, no gene assigned.
- Cis-dec-3-enoyl-[acyl-carrier protein] (n-C10:1) + H+ + Malonyl-[acyl-carrier protein] => 3-oxo-cis-dodec-5-enoyl-[acyl-carrier protein] + Acyl carrier protein + CO2 in the cytosol. 3-oxoacyl-[acyl-carrier-protein] synthase (n-C12:1) (EC 2.3.1.41), encoded by WP_008397733.1 or WP_087384455.1.
- 3-oxo-cis-dodec-5-enoyl-[acyl-carrier protein] + H+ + NADPH => (R)-3-hydroxy-cis-dodec-5-enoyl-[acyl-carrier protein] + NADP+ in the cytosol. 3-oxoacyl-[acyl-carrier-protein] reductase (n-C12:1) (EC 1.1.1.100), encoded by WP_008397739.1 or WP_008398785.1 or WP_015574746.1.
- (R)-3-hydroxy-cis-dodec-5-enoyl-[acyl-carrier protein] => H2O + Trans-3-cis-5-dodecenoyl-[acyl-carrier protein] in the cytosol. 3-hydroxyacyl-[acyl-carrier-protein] dehydratase (n-C12:1) (EC 4.2.1.61), encoded by WP_008397742.1.
- H+ + NADH + Trans-3-cis-5-dodecenoyl-[acyl-carrier protein] => Cis-dodec-5-enoyl-[acyl-carrier protein] (n-C12:1) + NAD+ in the cytosol. Enoyl-[acyl-carrier-protein] reductase (NADH) (n-C12:1) (EC 1.3.1.9), encoded by WP_008397737.1.
- Cis-dodec-5-enoyl-[acyl-carrier protein] (n-C12:1) + H+ + Malonyl-[acyl-carrier protein] => 3-oxo-cis-myristol-7-eoyl-[acyl-carrier protein] + Acyl carrier protein + CO2 in the cytosol. 3-oxoacyl-[acyl-carrier-protein] synthase (n-C14:1) (EC 2.3.1.41), encoded by WP_008397733.1 or WP_087384455.1.
- 3-oxo-cis-myristol-7-eoyl-[acyl-carrier protein] + H+ + NADPH => (R)-3-hydroxy-cis-myristol-7-eoyl-[acyl-carrier protein] + NADP+ in the cytosol. 3-oxoacyl-[acyl-carrier-protein] reductase (n-C14:1) (EC 1.1.1.100), encoded by WP_008397739.1 or WP_008398785.1 or WP_015574746.1.
- (R)-3-hydroxy-cis-myristol-7-eoyl-[acyl-carrier protein] => H2O + Trans-3-cis-7-myristoleoyl-[acyl-carrier protein] in the cytosol. 3-hydroxyacyl-[acyl-carrier-protein] dehydratase (n-C14:1) (EC 4.2.1.61), encoded by WP_008397742.1.
- H+ + NADH + Trans-3-cis-7-myristoleoyl-[acyl-carrier protein] => NAD+ + Cis-tetradec-7-enoyl-[acyl-carrier protein] (n-C14:1) in the cytosol. Enoyl-[acyl-carrier-protein] reductase (NADH) (n-C14:1) (EC 1.3.1.9), encoded by WP_008397737.1.
- H+ + Malonyl-[acyl-carrier protein] + Cis-tetradec-7-enoyl-[acyl-carrier protein] (n-C14:1) => 3-oxo-cis-palm-9-eoyl-[acyl-carrier protein] + Acyl carrier protein + CO2 in the cytosol. 3-oxoacyl-[acyl-carrier-protein] synthase (n-C16:1) (EC 2.3.1.41), encoded by WP_008397733.1 or WP_087384455.1.
- 3-oxo-cis-palm-9-eoyl-[acyl-carrier protein] + H+ + NADPH => (R)-3-hydroxy-cis-palm-9-eoyl-[acyl-carrier protein] + NADP+ in the cytosol. 3-oxoacyl-[acyl-carrier-protein] reductase (n-C16:1) (EC 1.1.1.100), encoded by WP_008397739.1 or WP_008398785.1 or WP_015574746.1.
- (R)-3-hydroxy-cis-palm-9-eoyl-[acyl-carrier protein] => H2O + Trans-3-cis-9-palmitoleoyl-[acyl-carrier protein] in the cytosol. 3-hydroxyacyl-[acyl-carrier-protein] dehydratase (n-C16:1) (EC 4.2.1.61), encoded by WP_008397742.1.
- H+ + NADH + Trans-3-cis-9-palmitoleoyl-[acyl-carrier protein] => Cis-hexadec-9-enoyl-[acyl-carrier protein] (n-C16:1) + NAD+ in the cytosol. Enoyl-[acyl-carrier-protein] reductase (NADH) (n-C16:1) (EC 1.3.1.9), encoded by WP_008397737.1.
- 2 D-Alanine + ATP <=> ADP + D-Alanyl-D-alanine + H+ + Phosphate in the cytosol. D-alanine-D-alanine ligase (reversible) (EC 6.3.2.4), encoded by WP_015574700.1.
- D-Alanyl-D-alanine + ATP + UDP-N-acetylmuramoyl-L-alanyl-D-gamma-glutamyl-meso-2,6-diaminopimelate => ADP + H+ + Phosphate + UDP-N-acetylmuramoyl-L-alanyl-D-glutamyl-meso-2,6-diaminopimeloyl-D-alanyl-D-alanine in the cytosol. UDP-N-acetylmuramoyl-L-alanyl-D-glutamyl-meso-2,6-diaminopimeloyl-D-alanyl-D-alanine synthetase (EC 6.3.2.10), encoded by WP_015574242.1.
- Undecaprenyl phosphate + UDP-N-acetylmuramoyl-L-alanyl-D-glutamyl-meso-2,6-diaminopimeloyl-D-alanyl-D-alanine => Undecaprenyl-diphospho-N-acetylmuramoyl-L-alanyl-D-glutamyl-meso-2,6-diaminopimeloyl-D-alanyl-D-alanine + UMP in the cytosol. Phospho-N-acetylmuramoyl-pentapeptide-transferase (meso-2,6-diaminopimelate) (EC 2.7.8.13), encoded by WP_008398741.1.
- UDP-N-acetyl-D-glucosamine + Undecaprenyl-diphospho-N-acetylmuramoyl-L-alanyl-D-glutamyl-meso-2,6-diaminopimeloyl-D-alanyl-D-alanine => H+ + Undecaprenyl-diphospho-N-acetylmuramoyl-(N-acetylglucosamine)-L-ala-D-glu-meso-2,6-diaminopimeloyl-D-ala-D-ala + UDP in the cytosol. UDP-N-acetylglucosamine-N-acetylmuramyl-(pentapeptide)pyrophosphoryl-undecaprenol N-acetylglucosamine transferase (EC 2.4.1.227), encoded by WP_008396981.1.
- Decanoyl-CoA (n-C10:0CoA) + H2O => CoA + Decanoate (n-C10:0) + H+ in the cytosol. Fatty-acid-CoA thioesterase (decanoate) (EC 3.1.2.2), no gene assigned.
- H2O + Stearoyl-CoA (n-C18:0CoA) => CoA + H+ + Octadecanoate (n-C18:0) in the cytosol. Fatty-acid-CoA thioesterase (octadecanoate) (EC 3.1.2.2), no gene assigned.
- H2O + Octadecenoyl-CoA (n-C18:1CoA) => CoA + H+ + Octadecenoate (n-C18:1) in the cytosol. Fatty-acid-CoA thioesterase (octadecenoate), no gene assigned.
- ATP [cytosol] + CoA [cytosol] + Dodecanoate (n-C12:0) [periplasm] + H+ [periplasm] => AMP [cytosol] + Dodecanoyl-CoA (n-C12:0CoA) [cytosol] + H+ [cytosol] + Diphosphate [cytosol]. Fatty-acid-CoA ligase (dodecanoate transport via vectoral Co-A coupling), no gene assigned.
- ATP [cytosol] + CoA [cytosol] + H+ [periplasm] + Tetradecanoate (n-C14:0) [periplasm] => AMP [cytosol] + H+ [cytosol] + Diphosphate [cytosol] + Tetradecanoyl-CoA (n-C14:0CoA) [cytosol]. Fatty-acid-CoA ligase (tetradecanoate transport via vectoral Co-A coupling), no gene assigned.
- H2O + Tetradecanoyl-CoA (n-C14:0CoA) => CoA + H+ + Tetradecanoate (n-C14:0) in the cytosol. Fatty-acid-CoA thioesterase (tetradecanoate) (EC 3.1.2.2), no gene assigned.
- ATP [cytosol] + CoA [cytosol] + H+ [periplasm] + Tetradecenoate (n-C14:1) [periplasm] => AMP [cytosol] + H+ [cytosol] + Diphosphate [cytosol] + Tetradecenoyl-CoA (n-C14:1CoA) [cytosol]. Fatty-acid-CoA ligase (tetradecenoate transport via vectoral Co-A coupling), no gene assigned.
- ATP [cytosol] + CoA [cytosol] + H+ [periplasm] + Hexadecenoate (n-C16:1) [periplasm] => AMP [cytosol] + H+ [cytosol] + Hexadecenoyl-CoA (n-C16:1CoA) [cytosol] + Diphosphate [cytosol]. Fatty-acid-CoA ligase (hexadecenoate transport via vectoral Co-A coupling), no gene assigned.
- Acetyl-CoA + D-Glucosamine 1-phosphate => N-Acetyl-D-glucosamine 1-phosphate + CoA + H+ in the cytosol. Glucosamine-1-phosphate N-acetyltransferase (EC 2.3.1.157), encoded by WP_087381706.1 or WP_087382535.1.
- N-Acetyl-D-glucosamine 1-phosphate + H+ + UTP => Diphosphate + UDP-N-acetyl-D-glucosamine in the cytosol. UDP-N-acetylglucosamine diphosphorylase (EC 2.7.7.23), encoded by WP_087381706.1 or WP_087382535.1.
- Phosphoenolpyruvate + UDP-N-acetyl-D-glucosamine => Phosphate + UDP-N-acetyl-3-O-(1-carboxyvinyl)-D-glucosamine in the cytosol. UDP-N-acetylglucosamine 1-carboxyvinyltransferase (EC 2.5.1.7), encoded by WP_008399108.1 or WP_021966007.1.
- H+ + NADPH + UDP-N-acetyl-3-O-(1-carboxyvinyl)-D-glucosamine => NADP+ + UDP-N-acetylmuramate in the cytosol. UDP-N-acetylenolpyruvoylglucosamine reductase (EC 1.3.1.98), encoded by WP_087382245.1.
- L-Alanine + ATP + UDP-N-acetylmuramate => ADP + H+ + Phosphate + UDP-N-acetylmuramoyl-L-alanine in the cytosol. UDP-N-acetylmuramoyl-L-alanine synthetase (EC 6.3.2.8), encoded by WP_021966808.1.
- ATP + D-Glutamate + UDP-N-acetylmuramoyl-L-alanine => ADP + H+ + Phosphate + UDP-N-acetylmuramoyl-L-alanyl-D-glutamate in the cytosol. UDP-N-acetylmuramoyl-L-alanyl-D-glutamate synthetase (EC 6.3.2.9), encoded by WP_008398742.1.
- Meso-2,6-Diaminoheptanedioate + ATP + UDP-N-acetylmuramoyl-L-alanyl-D-glutamate => ADP + H+ + Phosphate + UDP-N-acetylmuramoyl-L-alanyl-D-gamma-glutamyl-meso-2,6-diaminopimelate in the cytosol. UDP-N-acetylmuramoyl-L-alanyl-D-glutamyl-meso-2,6-diaminopimelate synthetase (EC 6.3.2.13), encoded by WP_015574243.1.
- CTP + D-Glucose 1-phosphate + H+ <=> Diphosphate + CDP-glucose in the cytosol. Alpha-D-glucose cytidylyltransferase (EC 2.7.7.33), encoded by WP_021965510.1.
- CDP-glucose => H2O + CDP-4-dehydro-6-deoxy-D-glucose in the cytosol. CDP glucose 4 6 dehydratase (EC 4.2.1.45), no gene assigned.
- H+ + NADH + CDP-4-dehydro-6-deoxy-D-glucose => H2O + NAD+ + CDP-4-dehydro-3-6-dideoxy-D-glucose in the cytosol. CDP 4 dehydro 6 deoxyglucose reductase, no gene assigned.
- H+ + NADH + CDP-4-dehydro-3-6-dideoxy-D-glucose => NAD+ + CDP-abequose in the cytosol. CDP abequose synthase, no gene assigned.
- CDP-abequose + Undecaprenyl diphosphate galactose-rhamnose-mannose => CDP + H+ + Undecaprenyl diphosphate galactose-rhamnose-mannose-abequose in the cytosol. Abequosyl transferase, no gene assigned.
- Acetyl-CoA + Undecaprenyl diphosphate galactose-rhamnose-mannose-abequose => CoA + Undecaprenyl diphosphate galactose-rhamnose-mannose-abequose-acetyl in the cytosol. O-antigen Acetyl-Transferase, no gene assigned.
- DTTP + D-Glucose 1-phosphate + H+ => DTDPglucose + Diphosphate in the cytosol. Glucose-1-phosphate thymidylyltransferase (EC 2.7.7.24), encoded by WP_008399448.1 or WP_021965510.1.
- DTDPglucose => DTDP-4-dehydro-6-deoxy-D-glucose + H2O in the cytosol. DTDPglucose 4,6-dehydratase (EC 4.2.1.46), encoded by WP_008399445.1 or WP_087384589.1.
- DTDP-4-dehydro-6-deoxy-D-glucose => DTDP-4-dehydro-6-deoxy-L-mannose in the cytosol. DTDP-4-dehydrorhamnose 3,5-epimerase (EC 5.1.3.13), encoded by WP_008399284.1.
- DTDP-4-dehydro-6-deoxy-L-mannose + H+ + NADPH => DTDP-L-rhamnose + NADP+ in the cytosol. DTDP-4-dehydrorhamnose reductase (EC 1.1.1.133), encoded by WP_008399443.1.
- DTDP-L-rhamnose + Undecaprenyl diphosphate galactose => DTDP + H+ + Undecaprenyl diphosphate galactose-rhamnose in the cytosol. Rhamnosyl transferase, no gene assigned.
- GDP-D-mannose + Undecaprenyl diphosphate galactose-rhamnose => GDP + H+ + Undecaprenyl diphosphate galactose-rhamnose-mannose in the cytosol. Mannosyl transferase, no gene assigned.
- D-Glucose 1-phosphate + H+ + UTP => Diphosphate + UDPglucose in the cytosol. UTP-glucose-1-phosphate uridylyltransferase (irreversible) (EC 2.7.7.9), encoded by WP_087382535.1.
- H2O + 2 NAD+ + UDPglucose => 3 H+ + 2 NADH + UDP-D-glucuronate in the cytosol. UDPglucose 6-dehydrogenase (EC 1.1.1.22), encoded by WP_008398300.1.
- D-Fructose 6-phosphate + L-Glutamine => D-Glucosamine 6-phosphate + L-Glutamate in the cytosol. Glutamine-fructose-6-phosphate transaminase (EC 2.6.1.16), encoded by WP_087384409.1.
- D-Glucosamine 1-phosphate <=> D-Glucosamine 6-phosphate in the cytosol. Phosphoglucosamine mutase (EC 5.4.2.10), encoded by WP_087382327.1.
- D-Glutamate <=> L-Glutamate in the cytosol. Glutamate racemase (EC 5.1.1.3), encoded by WP_008396613.1.
- H2O + Two linked disacharide pentapeptide and tripeptide murein units (uncrosslinked, middle of chain) => D-Alanine + Two linked disacharide tetrapeptide and tripeptide murein units (uncrosslinked, middle of chain) in the extracellular space. Murein D,D-carboxypeptidase (murein5p3p) (periplasm) (EC 3.4.16.4), encoded by WP_015573728.1 or WP_087381561.1.
- H2O + 1D-myo-Inositol 1-phosphate => Myo-Inositol + Phosphate in the cytosol. Myo-inositol 1-phosphatase (EC 3.1.3.25), encoded by WP_087384173.1.
- 2 Undecaprenyl-diphospho-N-acetylmuramoyl-(N-acetylglucosamine)-L-ala-D-glu-meso-2,6-diaminopimeloyl-D-ala-D-ala => 2 H+ + Two linked disacharide pentapeptide murein units (uncrosslinked, middle of chain) + 2 Undecaprenyl diphosphate in the extracellular space. Murein polymerizing transglycosylase, encoded by WP_087382140.1.
- Two linked disacharide pentapeptide murein units (uncrosslinked, middle of chain) => D-Alanine + Two disacharide linked murein units, pentapeptide crosslinked tetrapeptide (A2pm->D-ala) (middle of chain) in the extracellular space. Murein crosslinking transpeptidase 1A:(A2pm->D-ala) (periplasm), encoded by WP_087382140.1.
- H2O + Two disacharide linked murein units, pentapeptide crosslinked tetrapeptide (A2pm->D-ala) (middle of chain) => D-Alanine + Two disacharide linked murein units, tetrapeptide corsslinked tetrapeptide (A2pm->D-ala) (middle of chain) in the extracellular space. Murein D,D-carboxypeptidase (murein5px4p) (periplasm) (EC 3.4.16.4), encoded by WP_015573728.1 or WP_087381561.1.
- Two linked disacharide pentapeptide murein units (uncrosslinked, middle of chain) => D-Alanyl-D-alanine + Two disacharide linked murein units, pentapeptide corsslinked tripeptide (A2pm->A2pm) (middle of chain) in the extracellular space. Murein crosslinking transpeptidase 1B:(A2pm->A2pm) (periplasm), encoded by WP_087382140.1.
- H2O + Two linked disacharide pentapeptide murein units (uncrosslinked, middle of chain) => D-Alanine + Two linked disacharide pentapeptide and tetrapeptide murein units (uncrosslinked, middle of chain) in the extracellular space. Murein D,D-carboxypeptidase (murein5p5p) (periplasm) (EC 3.4.16.4), encoded by WP_015573728.1 or WP_087381561.1.
- H2O + Two linked disacharide pentapeptide and tetrapeptide murein units (uncrosslinked, middle of chain) => D-Alanine + Two linked disacharide tetrapeptide murein units (uncrosslinked, middle of chain) in the extracellular space. Murein D,D-carboxypeptidase (murein5p4p) (periplasm) (EC 3.4.16.4), encoded by WP_015573728.1 or WP_087381561.1.
- Two linked disacharide pentapeptide murein units (uncrosslinked, middle of chain) + Undecaprenyl-diphospho-N-acetylmuramoyl-(N-acetylglucosamine)-L-ala-D-glu-meso-2,6-diaminopimeloyl-D-ala-D-ala => H+ + Three linked disacharide pentapeptide murein units (uncrosslinked, middle of chain) + Undecaprenyl diphosphate in the extracellular space. Murein polymerizing transglycosylase 2 (three linked units), encoded by WP_087382140.1.
- Three linked disacharide pentapeptide murein units (uncrosslinked, middle of chain) => 2 D-Alanine + Three disacharide linked murein units (pentapeptide crosslinked tetrapeptide (A2pm->D-ala) tetrapeptide corsslinked tetrapeptide (A2pm->D-ala)) (middle of chain) in the extracellular space. Murein crosslinking transpeptidase 1A:(A2pm->D-ala) (periplasm), encoded by WP_087382140.1.
- H2O + Three disacharide linked murein units (pentapeptide crosslinked tetrapeptide (A2pm->D-ala) tetrapeptide corsslinked tetrapeptide (A2pm->D-ala)) (middle of chain) => D-Alanine + Three disacharide linked murein units (tetrapeptide crosslinked tetrapeptide (A2pm->D-ala) & tetrapeptide corsslinked tetrapeptide (A2pm->D-ala)) (middle of chain) in the extracellular space. Murein D,D-carboxypeptidase (murein5px4px4p) (periplasm) (EC 3.4.16.4), encoded by WP_015573728.1 or WP_087381561.1.
- H2O + Undecaprenyl diphosphate => H+ + Phosphate + Undecaprenyl phosphate in the extracellular space. Undecaprenyl-diphosphatase (periplasm), encoded by WP_008399585.1.
- H2O + Undecaprenyl diphosphate => H+ + Phosphate + Undecaprenyl phosphate in the cytosol. Undecaprenyl-diphosphatase, encoded by WP_008399585.1.
- 2 H+ + Undecaprenyl phosphate + UDPgalactose => UMP + Undecaprenyl diphosphate galactose in the cytosol. Undecaprenol-phosphate galactosephosphotransferase, no gene assigned.
- GDP-D-mannose + H2O => GMP + 2 H+ + D-Mannose 1-phosphate in the cytosol. GDP-mannose phyrophosphatase (EC 3.6.1.21), no gene assigned.
- GDP + H+ + D-Mannose 1-phosphate => GDP-D-mannose + Phosphate in the cytosol. Mannose-1-phosphate guanylyltransferase (GDP) (EC 2.7.7.22), encoded by WP_087384581.1.

Genes: WP_008397742.1, WP_008397739.1, WP_008398785.1, WP_015574746.1, WP_008397733.1, WP_087384455.1, WP_015574700.1, WP_008397737.1, WP_087381706.1, WP_087382535.1, WP_021965510.1, WP_008399448.1, WP_087384409.1, WP_008396613.1, WP_087384581.1, WP_087382140.1, WP_015573728.1, WP_087381561.1, WP_087384173.1, WP_008398741.1, WP_087382327.1, WP_008399284.1, WP_008399443.1, WP_008399445.1, WP_087384589.1, WP_015574243.1, WP_008399108.1, WP_021966007.1, WP_008396981.1, WP_008398742.1, WP_021966808.1, WP_087382245.1, WP_008399585.1, WP_008398300.1, WP_015574242.1

Subsystem: Cell Envelope Biosynthesis